Tetrahydrofolate interconversion in Gimesia fumaroli

Class: One-carbon metabolism. Proteins placed by automatic annotation (unreviewed entries).

Member: glycine hydroxymethyltransferase (EC 2.1.2.1). Genes: glyA (Enr17x_23690, A0A518IB44)
  (6R)-5,10-methylene-5,6,7,8-tetrahydrofolate + glycine + H2O = (6S)-5,6,7,8-tetrahydrofolate + L-serine [RHEA:15481]
Member: methylenetetrahydrofolate reductase (NADH) (EC 1.5.1.54); methylenetetrahydrofolate reductase [NAD(P)H] (EC 1.5.1.20). Genes: metF (Enr17x_61070, A0A518ILR0)
  (6S)-5-methyl-5,6,7,8-tetrahydrofolate + NAD(+) = (6R)-5,10-methylene-5,6,7,8-tetrahydrofolate + NADH + H(+) [RHEA:19821]
Member: formate--tetrahydrofolate ligase (EC 6.3.4.3). Genes: fhs (Enr17x_49440, A0A518IIF6)
  (6S)-5,6,7,8-tetrahydrofolate + formate + ATP = (6R)-10-formyltetrahydrofolate + ADP + phosphate [RHEA:20221]
Member: methenyltetrahydrofolate cyclohydrolase (EC 3.5.4.9); methylenetetrahydrofolate dehydrogenase (NADP(+)) (EC 1.5.1.5). Genes: folD (Enr17x_41220, A0A518IG52)
  (6R)-5,10-methenyltetrahydrofolate + H2O = (6R)-10-formyltetrahydrofolate + H(+) [RHEA:23700]
  (6R)-5,10-methylene-5,6,7,8-tetrahydrofolate + NADP(+) = (6R)-5,10-methenyltetrahydrofolate + NADPH [RHEA:22812]
